One subsystem of Ppolonicum (Penicillium-GEMs), a genome-scale metabolic model of Penicillium polonicum: 4 reactions and 1 gene.
The model file names no subsystems; reactions are grouped by the subsystem or pathway that their identifiers have in BiGG, VMH, KEGG or MetaCyc, so a group may be only a fragment of its pathway.

reaction | equation | compartment | EC | gene rule | PMID
cyanidine 3,5-diglucoside beta-glucosidase | H2O + cyanidin 3,5-di-O-beta-D-glucoside => D-glucopyranose + cyanidin-3-O-beta-D-glucoside + H+ | CCO-CYTOSOL | - | PENSP4T00000006507 | -
no name ENZRXN-21665 | cyanidin-3-O-beta-D-glucoside + 1-O-sinapoyl-beta-D-glucose => cyanidin 3,5-di-O-beta-D-glucoside + sinapate | CCO-CYTOSOL | - | PENSP4T00000006507 | -
cyanidin 3-O-glucoside 5-O-glucosyltransferase (feruloyl-glucose) | 1-O-feruloyl-beta-D-glucose + cyanidin-3-O-beta-D-glucoside => ferulate + cyanidin 3,5-di-O-beta-D-glucoside | CCO-CYTOSOL | - | PENSP4T00000006507 | -
no name ENZRXN-21664 | 1-O-vanilloyl-beta-D-glucose + cyanidin-3-O-beta-D-glucoside => cyanidin 3,5-di-O-beta-D-glucoside + vanillate | CCO-CYTOSOL | - | PENSP4T00000006507 | -

Subsystem: cyanidin diglucoside biosynthesis (acyl-glucose dependent)